Phospholipid metabolism in Vombatus ursinus

Class: Lipid metabolism. Proteins placed by automatic annotation (unreviewed entries).

Member: 1-acylglycerophosphocholine O-acyltransferase (EC 2.3.1.23); 1-acylglycerol-3-phosphate O-acyltransferase (EC 2.3.1.51); 1-alkylglycerophosphocholine O-acetyltransferase (EC 2.3.1.67); plasmalogen synthase (EC 2.3.1.25). Genes: LPCAT2 (A0A4X2LWK7)
  a 1-acyl-sn-glycero-3-phosphocholine + an acyl-CoA = a 1,2-diacyl-sn-glycero-3-phosphocholine + CoA [RHEA:12937]
  1-hexadecanoyl-sn-glycero-3-phosphocholine + (9Z)-octadecenoyl-CoA = 1-hexadecanoyl-2-(9Z-octadecenoyl)-sn-glycero-3-phosphocholine + CoA [RHEA:35991]
  a 1-acyl-sn-glycero-3-phosphate + an acyl-CoA = a 1,2-diacyl-sn-glycero-3-phosphate + CoA [RHEA:19709]
  a 1-O-alkyl-sn-glycero-3-phosphocholine + acetyl-CoA = a 1-O-alkyl-2-acetyl-sn-glycero-3-phosphocholine + CoA [RHEA:18461]
  1-O-hexadecyl-sn-glycero-3-phosphocholine + acetyl-CoA = 1-O-hexadecyl-2-acetyl-sn-glycero-3-phosphocholine + CoA [RHEA:37719]
  1-hexadecanoyl-sn-glycero-3-phosphocholine + acetyl-CoA = 1-hexadecanoyl-2-acetyl-sn-glycero-3-phosphocholine + CoA [RHEA:37703]
  a 1-O-(1Z-alkenyl)-sn-glycero-3-phosphocholine + an acyl-CoA = a 1-O-(1Z-alkenyl)-2-acyl-sn-glycero-3-phosphocholine + CoA [RHEA:10344]
  1-hexadecanoyl-sn-glycero-3-phosphate + (9Z)-octadecenoyl-CoA = 1-hexadecanoyl-2-(9Z-octadecenoyl)-sn-glycero-3-phosphate + CoA [RHEA:33187]
  1-(9Z-octadecenoyl)-sn-glycero-3-phosphate + (9Z)-octadecenoyl-CoA = 1,2-di-(9Z-octadecenoyl)-sn-glycero-3-phosphate + CoA [RHEA:37131]
  1-O-octadecyl-sn-glycero-3-phosphocholine + (5Z,8Z,11Z,14Z)-eicosatetraenoyl-CoA = 1-O-octadecyl-2-(5Z,8Z,11Z,14Z)-eicosatetraenoyl-sn-glycero-3-phosphocholine + CoA [RHEA:37747]
  1-O-octadecyl-sn-glycero-3-phosphocholine + acetyl-CoA = 1-O-octadecyl-2-acetyl-sn-glycero-3-phosphocholine + CoA [RHEA:37699]
  1-(9Z-octadecenoyl)-sn-glycero-3-phosphate + (9Z,12Z)-octadecadienoyl-CoA = 1-(9Z)-octadecenoyl-2-(9Z,12Z)-octadecadienoyl-sn-glycero-3-phosphate + CoA [RHEA:37159]
  pentadecanoyl-CoA + 1-(9Z-octadecenoyl)-sn-glycero-3-phosphate = 1-(9Z)-octadecenoyl-2-pentadecanoyl-sn-glycero-3-phosphate + CoA [RHEA:37175]
  1-heptadecanoyl-sn-glycero-3-phosphate + (9Z)-octadecenoyl-CoA = 1-heptadecanoyl-2-(9Z)-octadecenoyl-sn-glycero-3-phosphate + CoA [RHEA:37151]
  nonadecanoyl-CoA + 1-(9Z-octadecenoyl)-sn-glycero-3-phosphate = 1-(9Z)-octadecenoyl-2-nonadecanoyl-sn-glycero-3-phosphate + CoA [RHEA:37595]
  1-octadecanoyl-sn-glycero-3-phosphate + (9Z)-octadecenoyl-CoA = 1-octadecanoyl-2-(9Z-octadecenoyl)-sn-glycero-3-phosphate + CoA [RHEA:37163]
  1-octadecanoyl-sn-glycero-3-phosphocholine + acetyl-CoA = 1-octadecanoyl-2-acetyl-sn-glycero-3-phosphocholine + CoA [RHEA:37707]
  a 1-O-(1Z-alkenyl)-sn-glycero-3-phosphocholine + acetyl-CoA = 1-O-(1Z)-alkenyl-2-acetyl-sn-glycero-3-phosphocholine + CoA [RHEA:37711]
  1-(9Z-octadecenoyl)-sn-glycero-3-phosphate + tetradecanoyl-CoA = 1-(9Z)-octadecenoyl-2-tetradecanoyl-sn-glycero-3-phosphate + CoA [RHEA:37171]
  1-(9Z-octadecenoyl)-sn-glycero-3-phosphate + hexadecanoyl-CoA = 1-(9Z)-octadecenoyl-2-hexadecanoyl-sn-glycero-3-phosphate + CoA [RHEA:37143]
  heptadecanoyl-CoA + 1-(9Z-octadecenoyl)-sn-glycero-3-phosphate = 1-(9Z)-octadecenoyl-2-heptadecanoyl-sn-glycero-3-phosphate + CoA [RHEA:37155]
Member: 1-acylglycerophosphocholine O-acyltransferase (EC 2.3.1.23); 1-acylglycerol-3-phosphate O-acyltransferase (EC 2.3.1.51); 1-alkylglycerophosphocholine O-acetyltransferase (EC 2.3.1.67); plasmalogen synthase (EC 2.3.1.25). Genes: LPCAT1 (A0A4X2M2G9)
  a 1-acyl-sn-glycero-3-phosphocholine + an acyl-CoA = a 1,2-diacyl-sn-glycero-3-phosphocholine + CoA [RHEA:12937]
  1-hexadecanoyl-sn-glycero-3-phosphocholine + (9Z)-octadecenoyl-CoA = 1-hexadecanoyl-2-(9Z-octadecenoyl)-sn-glycero-3-phosphocholine + CoA [RHEA:35991]
  a 1-acyl-sn-glycero-3-phosphate + an acyl-CoA = a 1,2-diacyl-sn-glycero-3-phosphate + CoA [RHEA:19709]
  (9Z,12Z)-octadecadienoyl-CoA + 1-hexadecanoyl-sn-glycero-3-phosphocholine = 1-hexadecanoyl-2-(9Z,12Z-octadecadienoyl)-sn-glycero-3-phosphocholine + CoA [RHEA:35995]
  a 1-O-alkyl-sn-glycero-3-phosphocholine + acetyl-CoA = a 1-O-alkyl-2-acetyl-sn-glycero-3-phosphocholine + CoA [RHEA:18461]
  1-hexadecanoyl-sn-glycero-3-phosphocholine + hexadecanoyl-CoA = 1,2-dihexadecanoyl-sn-glycero-3-phosphocholine + CoA [RHEA:35983]
  1-dodecanoyl-sn-glycero-3-phosphocholine + hexadecanoyl-CoA = 1-dodecanoyl-2-hexadecanoyl-sn-glycero-3-phosphocholine + CoA [RHEA:37511]
  1-O-hexadecyl-sn-glycero-3-phosphocholine + acetyl-CoA = 1-O-hexadecyl-2-acetyl-sn-glycero-3-phosphocholine + CoA [RHEA:37719]
  a 1-O-(1Z-alkenyl)-sn-glycero-3-phosphocholine + an acyl-CoA = a 1-O-(1Z-alkenyl)-2-acyl-sn-glycero-3-phosphocholine + CoA [RHEA:10344]
  1-octadecanoyl-sn-glycero-3-phosphocholine + hexadecanoyl-CoA = 1-octadecanoyl-2-hexadecanoyl-sn-glycero-3-phosphocholine + CoA [RHEA:37527]
  dodecanoyl-CoA + 1-hexadecanoyl-sn-glycero-3-phosphocholine = 1-hexadecanoyl-2-dodecanoyl-sn-glycero-3-phosphocholine + CoA [RHEA:37515]
  1-tetradecanoyl-sn-glycero-3-phosphocholine + hexadecanoyl-CoA = 1-tetradecanoyl-2-hexadecanoyl-sn-glycero-3-phosphocholine + CoA [RHEA:37655]
  1-hexadecanoyl-sn-glycero-3-phosphocholine + acetyl-CoA = 1-hexadecanoyl-2-acetyl-sn-glycero-3-phosphocholine + CoA [RHEA:37703]
  1-(9Z-octadecenoyl)-sn-glycero-3-phosphocholine + hexadecanoyl-CoA = 1-(9Z-octadecenoyl)-2-hexadecanoyl-sn-glycero-3-phosphocholine + CoA [RHEA:37383]
  (4Z,7Z,10Z,13Z,16Z,19Z)-docosahexaenoyl-CoA + 1-hexadecanoyl-sn-glycero-3-phosphocholine = 1-hexadecanoyl-2-(4Z,7Z,10Z,13Z,16Z,19Z-docosahexaenoyl)-sn-glycero-3-phosphocholine + CoA [RHEA:37475]
  a 1-acyl-sn-glycero-3-phosphocholine + hexadecanoyl-CoA = 1-acyl-2-hexadecanoyl-sn-glycero-3-phosphocholine + CoA [RHEA:37803]
  1-acyl-sn-glycero-3-phospho-(1'-sn-glycerol) + an acyl-CoA = a 1,2-diacyl-sn-glycero-3-phospho-(1'-sn-glycerol) + CoA [RHEA:33203]
  1-acyl-sn-glycero-3-phospho-(1'-sn-glycerol) + hexadecanoyl-CoA = 1-acyl-2-hexadecanoyl-sn-glycero-3-phospho-(1'-sn-glycerol) + CoA [RHEA:37807]
  1-hexadecanoyl-sn-glycero-3-phospho-(1'-sn-glycerol) + hexadecanoyl-CoA = 1,2-dihexadecanoyl-sn-glycero-3-phospho-(1'-sn-glycerol) + CoA [RHEA:35851]
  hexanoyl-CoA + 1-hexadecanoyl-sn-glycero-3-phosphocholine = 1-hexadecanoyl-2-hexanoyl-sn-glycero-3-phosphocholine + CoA [RHEA:37855]
  tetradecanoyl-CoA + 1-hexadecanoyl-sn-glycero-3-phosphocholine = 1-hexadecanoyl-2-tetradecanoyl-sn-glycero-3-phosphocholine + CoA [RHEA:37867]
  octanoyl-CoA + 1-hexadecanoyl-sn-glycero-3-phosphocholine = 1-hexadecanoyl-2-octanoyl-sn-glycero-3-phosphocholine + CoA [RHEA:37859]
  1-O-octadecyl-sn-glycero-3-phosphocholine + hexadecanoyl-CoA = 1-O-octadecyl-2-hexadecanoyl-sn-glycero-3-phosphocholine + CoA [RHEA:37839]
  a 1-acyl-sn-glycero-3-phosphate + hexadecanoyl-CoA = 1-acyl-2-hexadecanoyl-sn-glycero-3-phosphate + CoA [RHEA:33315]
  a 1-O-(1Z-alkenyl)-sn-glycero-3-phosphocholine + hexadecanoyl-CoA = 1-O-(1Z)-alkenyl-2-hexadecanoyl-sn-glycero-3-phosphocholine + CoA [RHEA:37819]
  decanoyl-CoA + 1-hexadecanoyl-sn-glycero-3-phosphocholine = 1-hexadecanoyl-2-decanoyl-sn-glycero-3-phosphocholine + CoA [RHEA:37863]
  1-eicosanoyl-sn-glycero-3-phosphocholine + hexadecanoyl-CoA = 1-eicosanoyl-2-hexadecanoyl-sn-glycero-3-phosphocholine + CoA [RHEA:37843]
  eicosanoyl-CoA + 1-hexadecanoyl-sn-glycero-3-phosphocholine = 1-hexadecanoyl-2-eicosanoyl-sn-glycero-3-phosphocholine + CoA [RHEA:43264]
  1-O-hexadecyl-sn-glycero-3-phosphocholine + hexadecanoyl-CoA = 1-O-hexadecyl-2-hexadecanoyl-sn-glycero-3-phosphocholine + CoA [RHEA:37811]
Member: phosphatidate phosphatase (EC 3.1.3.4); diacylglycerol diphosphate phosphatase (EC 3.6.1.75). Genes: PLPP5 (A0A4X2KN47), PLPP4 (A0A4X2LD66)
  a 1,2-diacyl-sn-glycero-3-phosphate + H2O = a 1,2-diacyl-sn-glycerol + phosphate [RHEA:27429]
  a 1,2-diacyl-sn-glycerol 3-diphosphate + H2O = a 1,2-diacyl-sn-glycero-3-phosphate + phosphate + H(+) [RHEA:27449]
  1-(9Z-octadecenoyl)-sn-glycero-3-phosphate + H2O = 1-(9Z-octadecenoyl)-sn-glycerol + phosphate [RHEA:39835]
  1,2-dioctanoyl-sn-glycero-3-phosphate + H2O = 1,2-dioctanoyl-sn-glycerol + phosphate [RHEA:42860]
  1,2-dioctanoyl-sn-glycero-3-diphosphate + H2O = 1,2-dioctanoyl-sn-glycero-3-phosphate + phosphate + H(+) [RHEA:42856]
Member: phosphatidate phosphatase (EC 3.1.3.4); diacylglycerol diphosphate phosphatase (EC 3.6.1.75); 2-lysophosphatidate phosphatase (EC 3.1.3.106). Genes: PLPP1 (A0A4X2LUA7)
  a 1,2-diacyl-sn-glycero-3-phosphate + H2O = a 1,2-diacyl-sn-glycerol + phosphate [RHEA:27429]
  1,2-di-(9Z-octadecenoyl)-sn-glycero-3-phosphate + H2O = 1,2-di-(9Z-octadecenoyl)-sn-glycerol + phosphate [RHEA:43244]
  a monoacyl-sn-glycero-3-phosphate + H2O = a monoacylglycerol + phosphate [RHEA:46736]
  N-(octanoyl)-sphing-4-enine-1-phosphate + H2O = N-octanoylsphing-4-enine + phosphate [RHEA:62040]
  (9Z)-octadecenoyl-sn-glycero-3-phosphate + H2O = (9Z-octadecenoyl)-glycerol + phosphate [RHEA:50884]
  1,2-dihexadecanoyl-sn-glycero-3-phosphate + H2O = 1,2-dihexadecanoyl-sn-glycerol + phosphate [RHEA:43236]
  N-(9Z-octadecenoyl)-ethanolamine phosphate + H2O = N-(9Z-octadecenoyl) ethanolamine + phosphate [RHEA:62160]
  sphing-4-enine 1-phosphate + H2O = sphing-4-enine + phosphate [RHEA:27518]
  an N-acylsphing-4-enine 1-phosphate + H2O = an N-acylsphing-4-enine + phosphate [RHEA:33743]
  1-(9Z-octadecenoyl)-sn-glycero-3-phosphate + H2O = 1-(9Z-octadecenoyl)-sn-glycerol + phosphate [RHEA:39835]
  a 1,2-diacyl-sn-glycerol 3-diphosphate + H2O = a 1,2-diacyl-sn-glycero-3-phosphate + phosphate + H(+) [RHEA:27449]
  a 1-acyl-sn-glycero-3-phosphate + H2O = a 1-acyl-sn-glycerol + phosphate [RHEA:33155]
  1-hexadecanoyl-2-(9Z-octadecenoyl)-sn-glycero-3-phosphate + H2O = 1-hexadecanoyl-2-(9Z-octadecenoyl)-sn-glycerol + phosphate [RHEA:41255]
Member: phosphatidate phosphatase (EC 3.1.3.4); diacylglycerol diphosphate phosphatase (EC 3.6.1.75); 2-lysophosphatidate phosphatase (EC 3.1.3.106). Genes: PLPP1 (A0A4X2M175)
  a 1,2-diacyl-sn-glycero-3-phosphate + H2O = a 1,2-diacyl-sn-glycerol + phosphate [RHEA:27429]
  N-(octanoyl)-sphing-4-enine-1-phosphate + H2O = N-octanoylsphing-4-enine + phosphate [RHEA:62040]
  1,2-di-(9Z-octadecenoyl)-sn-glycero-3-phosphate + H2O = 1,2-di-(9Z-octadecenoyl)-sn-glycerol + phosphate [RHEA:43244]
  sphing-4-enine 1-phosphate + H2O = sphing-4-enine + phosphate [RHEA:27518]
  (9Z)-octadecenoyl-sn-glycero-3-phosphate + H2O = (9Z-octadecenoyl)-glycerol + phosphate [RHEA:50884]
  N-(9Z-octadecenoyl)-ethanolamine phosphate + H2O = N-(9Z-octadecenoyl) ethanolamine + phosphate [RHEA:62160]
  a monoacyl-sn-glycero-3-phosphate + H2O = a monoacylglycerol + phosphate [RHEA:46736]
  an N-acylsphing-4-enine 1-phosphate + H2O = an N-acylsphing-4-enine + phosphate [RHEA:33743]
  1,2-dihexadecanoyl-sn-glycero-3-phosphate + H2O = 1,2-dihexadecanoyl-sn-glycerol + phosphate [RHEA:43236]
  1-(9Z-octadecenoyl)-sn-glycero-3-phosphate + H2O = 1-(9Z-octadecenoyl)-sn-glycerol + phosphate [RHEA:39835]
  a 1,2-diacyl-sn-glycerol 3-diphosphate + H2O = a 1,2-diacyl-sn-glycero-3-phosphate + phosphate + H(+) [RHEA:27449]
  a 1-acyl-sn-glycero-3-phosphate + H2O = a 1-acyl-sn-glycerol + phosphate [RHEA:33155]
  1-hexadecanoyl-2-(9Z-octadecenoyl)-sn-glycero-3-phosphate + H2O = 1-hexadecanoyl-2-(9Z-octadecenoyl)-sn-glycerol + phosphate [RHEA:41255]
Other members. Genes: ENSVURG00010001198.1 (A0A4X2JWM7), LPCAT4 (A0A4X2L0Y2), LPCAT2 (A0A4X2LWM2)
